NAD(+) biosynthesis in Thiosulfatimonas sediminis

Class: Cofactor biosynthesis. Proteins placed by automatic annotation (unreviewed entries).

Sub-pathway: iminoaspartate from L-aspartate (oxidase route)
Step 1 of 1: L-aspartate oxidase (EC 1.4.3.16). Genes: nadB (THMIRHAS_15070, A0A6F8PVV3)
  L-aspartate + O2 = iminosuccinate + H2O2 [RHEA:25876]

Sub-pathway: quinolinate from iminoaspartate
Step 1 of 1: quinolinate synthase (EC 2.5.1.72). Genes: nadA (THMIRHAS_10880, A0A6F8PUB7)
  iminosuccinate + dihydroxyacetone phosphate = quinolinate + phosphate + 2 H2O + H(+) [RHEA:25888]

Sub-pathway: nicotinate D-ribonucleotide from quinolinate
Step 1 of 1: nicotinate-nucleotide diphosphorylase (carboxylating) (EC 2.4.2.19). Genes: nadC (THMIRHAS_11390, A0A6F8PUJ2)
  nicotinate beta-D-ribonucleotide + CO2 + diphosphate = quinolinate + 5-phospho-alpha-D-ribose 1-diphosphate + 2 H(+) [RHEA:12733]

Sub-pathway: deamido-NAD(+) from nicotinate D-ribonucleotide
Step 1 of 1: nicotinate-nucleotide adenylyltransferase (EC 2.7.7.18). Genes: nadD (THMIRHAS_20860, A0A6F8PX38)
  nicotinate beta-D-ribonucleotide + ATP + H(+) = deamido-NAD(+) + diphosphate [RHEA:22860]

Sub-pathway: NAD(+) from deamido-NAD(+) (L-Gln route)
Step 1 of 1: NAD(+) synthase (glutamine-hydrolyzing) (EC 6.3.5.1). Genes: nadE (THMIRHAS_11340, A0A6F8PUF4)
  deamido-NAD(+) + L-glutamine + ATP + H2O = L-glutamate + AMP + diphosphate + NAD(+) + H(+) [RHEA:24384]
